One subsystem of EMBL GEMs Clostridium acetireducens DSM 10703, a genome-scale metabolic model of Clostridium acetireducens DSM 10703: 3 reactions and 2 genes.
The model file names no subsystems; reactions are grouped by the subsystem or pathway that their identifiers have in BiGG, VMH, KEGG or MetaCyc, so a group may be only a fragment of its pathway.

- Dihydroneopterin -> Glycolaldehyde + 2 Amino 4 hydroxy 6 hydroxymethyl 7 8 dihydropteridine in the cytosol. Dihydroneopterin aldolase, encoded by WP_070110459.1.
- 4-Aminobenzoate + 2 Amino 4 hydroxy 6 hydroxymethyl 7 8 dihydropteridine -> Dihydropteroate + H2O in the cytosol. Dihydropteroate synthase, encoded by WP_070110458.1.
- Chorismate + Ammonium -> 4-amino-4-deoxychorismate + H2O in the cytosol. PABB (EC 2.6.1.85), no gene assigned.

Subsystem: Folate biosynthesis